L-kynurenine degradation in Kribbella capetownensis

Class: Amino-acid degradation. Proteins placed by automatic annotation (unreviewed entries).

Sub-pathway: L-alanine and anthranilate from L-kynurenine
Step 1 of 1: kynureninase (EC 3.7.1.3). Genes: kynU (E0H75_26825, A0A4R0JK53)
  3-hydroxy-L-kynurenine + H2O = 3-hydroxyanthranilate + L-alanine + H(+) [RHEA:25143]
  L-kynurenine + H2O = anthranilate + L-alanine + H(+) [RHEA:16813]
